One subsystem of Minicystis-rosea (paromita98/RECONSTRUCTION-OF-GENOME-SCALE-METABOLIC-MODEL), a genome-scale metabolic model of Minicystis rosea: 5 reactions.

1. Sulfur:oxygen oxidoreductase, EC 1.13.11.18
   H2O + O2 + S → H+ + Sulfite  (cytosol)

2. Sulfite:oxygen oxidoreductase, EC 1.8.3.1
   H2O + O2 + Sulfite → H+ + H2O2 + Sulfate  (cytosol)

3. thiosulfate:cyanide sulfurtranserase, EC 2.8.1.1
   H2S2O3 + HCN → H+ + Sulfite + Thiocyanate  (cytosol)

4. S-sulfanylglutathione:oxygen oxidoreductase, EC 1.13.11.18
   H2O + O2 + S-Sulfanylglutathione → 2 H+ + GSH + Sulfite  (cytosol)

5. R08677, EC 1.13.11.18
   H+ + GSH + S ⇌ S-Sulfanylglutathione  (cytosol)

Subsystem: sulfide oxidation IV (metazoa)